Ubiquinone and other terpenoid-quinone biosynthesis - Tatumella citrea
KEGG pathway tci00130
Organism: Tatumella citrea (Prokaryotes > Bacteria > Enterobacteria > Tatumella)
Derived from the reference map by orthology, which does not show that the pathway is active here.
Class: Metabolism > Metabolism of cofactors and vitamins

Ubiquinone (UQ), also called coenzyme Q, and plastoquinone (PQ) are electron carriers in oxidative phosphorylation and photosynthesis, respectively. The quinoid nucleus of ubiquinone is derived from the shikimate pathway; 4-hydroxybenzoate is directly formed from chorismate in bacteria, while it can be formed from either chorismate or tyrosine in yeast. The following biosynthesis of terpenoid moiety involves reactions of prenylation, decarboxylation, and three hydroxylations alternating with three methylations. The order of these reactions are somewhat different between bacteria and yeast. Phylloquinone (vitamin K1), menaquinone (vitamin K2), and tocopherol (vitamin E) are fat-soluble vitamins. Phylloquinone is a compound present in all photosynthetic plants serving as a cofactor for photosystem I-mediated electron transport. Menaquinone is an obligatory component of the electron-transfer pathway in bacteria.

## Ubiquinone biosynthesis, prokaryotes, chorismate (+ polyprenyl-PP) => ubiquinol (module M00117, complete in this genome)
1. Chorismate <=> 4-Hydroxybenzoate. 4-Hydroxybenzoate + Pyruvate <=> Chorismate (R01302, EC 4.1.3.40). Catalysed by chorismate lyase: A7K98_18165.
2. 4-Hydroxybenzoate + all-trans-Polyprenyl diphosphate => 4-Hydroxy-3-polyprenylbenzoate. all-trans-Polyprenyl diphosphate + 4-Hydroxybenzoate <=> 4-Hydroxy-3-polyprenylbenzoate + Diphosphate (R05000, EC 2.5.1.39). Catalysed by 4-hydroxybenzoate polyprenyltransferase: A7K98_18160.
3. 4-Hydroxy-3-polyprenylbenzoate => 2-Polyprenylphenol. 2-Polyprenylphenol + CO2 <=> 4-Hydroxy-3-polyprenylbenzoate (R04985, EC 4.1.1.98). Catalysed by 4-hydroxy-3-polyprenylbenzoate decarboxylase: A7K98_18515; flavin prenyltransferase: A7K98_13750, A7K98_19075.
4. 2-Polyprenylphenol => 2-Polyprenyl-6-hydroxyphenol. 2-Polyprenylphenol + NADPH + H+ + Oxygen <=> 2-Polyprenyl-6-hydroxyphenol + NADP+ + H2O (R08768, EC 1.14.13.240). Catalysed by 2-polyprenylphenol 6-hydroxylase: A7K98_04125.
5. 2-Polyprenyl-6-hydroxyphenol => 2-Polyprenyl-6-methoxyphenol. 2-Polyprenyl-6-hydroxyphenol + S-Adenosyl-L-methionine <=> 2-Polyprenyl-6-methoxyphenol + S-Adenosyl-L-homocysteine (R08769, EC 2.1.1.222). Catalysed by 2-polyprenyl-6-hydroxyphenyl methylase / 3-demethylubiquinone-9 3-methyltransferase: A7K98_13565.
6. 2-Polyprenyl-6-methoxyphenol => 2-Methoxy-6-all-trans-polyprenyl-1,4-benzoquinol. 2-Polyprenyl-6-methoxyphenol + Oxygen <=> 2-Methoxy-6-all-trans-polyprenyl-1,4-benzoquinol + H2O (R12658, EC 1.14.13.-). Catalysed by 2-octaprenyl-6-methoxyphenol hydroxylase: A7K98_04120.
7. 2-Methoxy-6-all-trans-polyprenyl-1,4-benzoquinol => 5-Methoxy-2-methyl-3-(all-trans-polyprenyl)benzene-1,4-diol. S-Adenosyl-L-methionine + 2-Methoxy-6-all-trans-polyprenyl-1,4-benzoquinol <=> S-Adenosyl-L-homocysteine + 5-Methoxy-2-methyl-3-(all-trans-polyprenyl)benzene-1,4-diol (R09737, EC 2.1.1.201). Catalysed by demethylmenaquinone methyltransferase / 2-methoxy-6-polyprenyl-1,4-benzoquinol methylase: A7K98_18555.
8. 5-Methoxy-2-methyl-3-(all-trans-polyprenyl)benzene-1,4-diol => 3-Demethylubiquinol. 5-Methoxy-2-methyl-3-(all-trans-polyprenyl)benzene-1,4-diol + Reduced acceptor + Oxygen <=> 3-Demethylubiquinol + Acceptor + H2O (R12067, EC 1.14.99.60). Catalysed by 3-demethoxyubiquinol 3-hydroxylase: ubiF (A7K98_06030).
9. 3-Demethylubiquinol => Ubiquinol. S-Adenosyl-L-methionine + 3-Demethylubiquinol <=> S-Adenosyl-L-homocysteine + Ubiquinol (R12657, EC 2.1.1.64). Catalysed by 2-polyprenyl-6-hydroxyphenyl methylase / 3-demethylubiquinone-9 3-methyltransferase: A7K98_13565.

## Further reactions
- Chorismate <=> Isochorismate (R01717, EC 5.4.4.2). Catalysed by isochorismate synthase: A7K98_01170.
- 1,4-Dihydroxy-2-naphthoyl-CoA => 1,4-Dihydroxy-2-naphthoate. 1,4-Dihydroxy-2-naphthoyl-CoA + H2O <=> 1,4-Dihydroxy-2-naphthoate + CoA (R07262, EC 3.1.2.28). Catalysed by 1,4-dihydroxy-2-naphthoyl-CoA hydrolase: A7K98_01150.
- Demethylmenaquinol => Menaquinol. Demethylmenaquinol + S-Adenosyl-L-methionine <=> Menaquinol + S-Adenosyl-L-homocysteine (R09736, EC 2.1.1.163). Catalysed by demethylmenaquinone methyltransferase / 2-methoxy-6-polyprenyl-1,4-benzoquinol methylase: A7K98_18555.
- Phylloquinone => Phylloquinol. Phylloquinone + NADH + H+ <=> Phylloquinol + NAD+ (R03816, EC 1.6.5.2). Catalysed by NAD(P)H dehydrogenase (quinone): A7K98_13105; NAD(P)H dehydrogenase (quinone): A7K98_00800; NAD(P)H dehydrogenase (quinone): A7K98_03830.
- Links 2-Polyprenyl-3-methyl-6-methoxy-1,4-benzoquinone and 2-Polyprenyl-3-methyl-5-hydroxy-6-methoxy-1,4-benzoquinone. 2-Polyprenyl-3-methyl-6-methoxy-1,4-benzoquinone + Reduced acceptor + Oxygen <=> 2-Polyprenyl-3-methyl-5-hydroxy-6-methoxy-1,4-benzoquinone + Acceptor + H2O (R08775, EC 1.14.13.-). Catalysed by 3-demethoxyubiquinol 3-hydroxylase: ubiF.
- Menaquinone => Menaquinol. Menaquinone + H+ + NADH <=> Menaquinol + NAD+ (R02964, EC 1.6.5.2). Catalysed by NAD(P)H dehydrogenase (quinone): A7K98_13105; NAD(P)H dehydrogenase (quinone): A7K98_00800; NAD(P)H dehydrogenase (quinone): A7K98_03830.
- 2-Polyprenyl-6-methoxyphenol + Oxygen <=> 2-Polyprenyl-6-methoxy-1,4-benzoquinone + H2O (R08773, EC 1.14.13.-). Catalysed by 2-octaprenyl-6-methoxyphenol hydroxylase: A7K98_04120.
- 2-Polyprenyl-6-methoxy-1,4-benzoquinone + S-Adenosyl-L-methionine <=> 2-Polyprenyl-3-methyl-6-methoxy-1,4-benzoquinone + S-Adenosyl-L-homocysteine (R08774). Catalysed by demethylmenaquinone methyltransferase / 2-methoxy-6-polyprenyl-1,4-benzoquinol methylase: A7K98_18555.

## Compounds on the reference map, across all species
L-Tyrosine; 4-Hydroxybenzoate; p-Coumaroyl-CoA; Chorismate; Geranyl diphosphate; Geranylgeranyl diphosphate; Ubiquinol; trans-Cinnamate; Homogentisate; 4-Coumarate; Menaquinone; Isochorismate; 3-(4-Hydroxyphenyl)pyruvate; Phylloquinone; alpha-Tocopherol; gamma-Tocopherol; 2-Succinylbenzoate; 4-Hydroxybenzoyl-CoA; 2-Succinylbenzoyl-CoA; Phylloquinol; 1,4-Dihydroxy-2-naphthoate; (R)-3-(4-Hydroxyphenyl)lactate; 4-(beta-D-Glucosyloxy)benzoate; all-trans-Nonaprenyl diphosphate; Phytyl diphosphate; 2-Polyprenylphenol; (1R,6R)-6-Hydroxy-2-succinylcyclohexa-2,4-diene-1-carboxylate; Menaquinol; all-trans-Polyprenyl diphosphate; 4-Hydroxy-3-polyprenylbenzoate; Vitamin K1 epoxide; Spirodilactone; Geranylhydroquinone; 2-Phytyl-1,4-naphthoquinone; delta-Tocopherol; beta-Tocopherol; alpha-Tocotrienol; beta-Tocotrienol; gamma-Tocotrienol; delta-Tocotrienol; 1,4-Dihydroxy-2-naphthoyl-CoA; 2-Methyl-6-phytylquinol; 2,3-Dimethyl-5-phytylquinol; 2-Succinyl-5-enolpyruvyl-6-hydroxy-3-cyclohexene-1-carboxylate; Plastoquinol-9; Futalosine; Dehypoxanthine futalosine; Cyclic dehypoxanthine futalosine; 1,4-Dihydroxy-6-naphthoate; Shikonin; 2-Polyprenyl-6-hydroxyphenol; 2-Polyprenyl-6-methoxyphenol; 3,4-Dihydroxy-5-polyprenylbenzoate; 3-Methoxy-4-hydroxy-5-polyprenylbenzoate; 2-Methyl-6-solanyl-1,4-benzoquinol; Geranyl-hydroxybenzoate; 3''-Hydroxy-geranylhydroquinone; Deoxyshikonin; Dihydroechinofuran; Dihydroshikonofuran; Demethylmenaquinol; 2-Methoxy-6-all-trans-polyprenyl-1,4-benzoquinol; 5-Methoxy-2-methyl-3-(all-trans-polyprenyl)benzene-1,4-diol; 2,3-Epoxymenaquinone; 6-Geranylgeranyl-2-methylbenzene-1,4-diol; 6-Geranylgeranyl-2,3-dimethylbenzene-1,4-diol; 3-[(1-Carboxyvinyl)oxy]benzoate; 6-Amino-6-deoxyfutalosine; Demethylphylloquinol; 3-Demethylubiquinol; 2-Carboxy-1,4-naphthoquinone

## Modules complete in this genome
- Ubiquinone biosynthesis, prokaryotes, chorismate (+ polyprenyl-PP) => ubiquinol (M00117)
- Ubiquinone biosynthesis, O2-independent, prokaryotes, chorismate (+ polyprenyl-PP) => ubiquinol (M00989)

## Related pathways
- Oxidative phosphorylation; Phenylalanine, tyrosine and tryptophan biosynthesis; Terpenoid backbone biosynthesis
